Trehalose biosynthesis in Pedococcus dokdonensis

Class: Glycan biosynthesis. Proteins placed by automatic annotation (unreviewed entries).

Member: trehalose-phosphatase (EC 3.1.3.12). Genes: SAMN04489867_2485 (A0A1H0SSQ2)
  alpha,alpha-trehalose 6-phosphate + H2O = alpha,alpha-trehalose + phosphate [RHEA:23420]
Other members. Genes: SAMN04489867_1607 (A0A1H0QHL1)
